A KEGG organism pathway
Organism: Staphylococcus casei (Prokaryotes > Bacteria > Bacilli > Staphylococcus)
Derived from the reference map by orthology, which does not show that the pathway is active here.

Reaction sequence 1
1) alpha-D-Glucose => alpha-D-Glucose 6-phosphate. ATP + alpha-D-Glucose <=> ADP + alpha-D-Glucose 6-phosphate (R01786, EC 2.7.1.2). Catalysed by glucokinase: QMO72_06835.
2) alpha-D-Glucose 6-phosphate <=> D-Fructose 6-phosphate (R13199, EC 5.3.1.9). Catalysed by glucose-6-phosphate isomerase: QMO72_09745.
3) D-Fructose 6-phosphate => D-Fructose 1,6-bisphosphate. ATP + D-Fructose 6-phosphate <=> ADP + D-Fructose 1,6-bisphosphate (R00756, EC 2.7.1.11). Catalysed by 6-phosphofructokinase 1: pfkA (QMO72_06070).
4) D-Fructose 1,6-bisphosphate <=> Glycerone phosphate + D-Glyceraldehyde 3-phosphate (R01068, EC 4.1.2.13). Catalysed by fructose-bisphosphate aldolase, class I: QMO72_01320; fructose-bisphosphate aldolase, class II: QMO72_04025.
5) Glycerone phosphate <=> D-Glyceraldehyde 3-phosphate. D-Glyceraldehyde 3-phosphate <=> Glycerone phosphate (R01015, EC 5.3.1.1). Catalysed by triosephosphate isomerase (TIM): tpiA (QMO72_10405).
6) D-Glyceraldehyde 3-phosphate <=> 3-Phospho-D-glyceroyl phosphate. D-Glyceraldehyde 3-phosphate + Orthophosphate + NAD+ <=> 3-Phospho-D-glyceroyl phosphate + NADH + H+ (R01061, EC 1.2.1.12, 1.2.1.59). Catalysed by glyceraldehyde 3-phosphate dehydrogenase (phosphorylating): gap (QMO72_10415); glyceraldehyde-3-phosphate dehydrogenase (NAD(P)+) (phosphorylating): gap (QMO72_06120). Alternatively: D-Glyceraldehyde 3-phosphate + Orthophosphate + NADP+ <=> 3-Phospho-D-glyceroyl phosphate + NADPH + H+ (R01063, EC 1.2.1.59). Catalysed by glyceraldehyde-3-phosphate dehydrogenase (NAD(P)+) (phosphorylating): gap.
7) 3-Phospho-D-glyceroyl phosphate <=> 3-Phospho-D-glycerate. ATP + 3-Phospho-D-glycerate <=> ADP + 3-Phospho-D-glyceroyl phosphate (R01512, EC 2.7.2.3). Catalysed by phosphoglycerate kinase: QMO72_10410.
8) 3-Phospho-D-glycerate <=> 2-Phospho-D-glycerate. 2-Phospho-D-glycerate <=> 3-Phospho-D-glycerate (R01518, EC 5.4.2.11, 5.4.2.12). Catalysed by 2,3-bisphosphoglycerate-dependent phosphoglycerate mutase: QMO72_02595, QMO72_12475; 2,3-bisphosphoglycerate-independent phosphoglycerate mutase: gpmI (QMO72_10400).
9) 2-Phospho-D-glycerate <=> Phosphoenolpyruvate. 2-Phospho-D-glycerate <=> Phosphoenolpyruvate + H2O (R00658, EC 4.2.1.11). Catalysed by enolase 1/2/3: eno (QMO72_10395).
10) Phosphoenolpyruvate => Pyruvate. ATP + Pyruvate <=> ADP + Phosphoenolpyruvate (R00200, EC 2.7.1.40). Catalysed by pyruvate kinase: pyk (QMO72_06075).

Reaction sequence 2
1) Oxaloacetate => Phosphoenolpyruvate. ATP + Oxaloacetate <=> ADP + Phosphoenolpyruvate + CO2 (R00341, EC 4.1.1.49). Catalysed by phosphoenolpyruvate carboxykinase (ATP): pckA (QMO72_05330).
2) Phosphoenolpyruvate <=> 2-Phospho-D-glycerate. Reaction R00658 (eno), as in step 9 of reaction sequence 1.
3) 2-Phospho-D-glycerate <=> 3-Phospho-D-glycerate. Reaction R01518 (QMO72_02595, QMO72_12475, gpmI), as in step 8 of reaction sequence 1.
4) 3-Phospho-D-glycerate <=> 3-Phospho-D-glyceroyl phosphate. Reaction R01512 (QMO72_10410), as in step 7 of reaction sequence 1.
5) 3-Phospho-D-glyceroyl phosphate <=> D-Glyceraldehyde 3-phosphate. Reaction R01061 (gap), as in step 6 of reaction sequence 1. Alternatively: Reaction R01063 (gap), as in step 6 of reaction sequence 1.
6) D-Glyceraldehyde 3-phosphate <=> Glycerone phosphate. Reaction R01015 (tpiA), as in step 5 of reaction sequence 1.
7) Glycerone phosphate + D-Glyceraldehyde 3-phosphate <=> D-Fructose 1,6-bisphosphate. Reaction R01068 (QMO72_01320, QMO72_04025), as in step 4 of reaction sequence 1.
8) D-Fructose 1,6-bisphosphate => D-Fructose 6-phosphate. D-Fructose 1,6-bisphosphate + H2O <=> D-Fructose 6-phosphate + Orthophosphate (R00762, EC 3.1.3.11). Catalysed by fructose-1,6-bisphosphatase III: QMO72_02225.

Reaction sequence 3
1) Pyruvate + Thiamin diphosphate => 2-(alpha-Hydroxyethyl)thiamine diphosphate. Pyruvate + Thiamin diphosphate <=> 2-(alpha-Hydroxyethyl)thiamine diphosphate + CO2 (R00014, EC 1.2.4.1). Catalysed by pyruvate dehydrogenase E1 component subunit alpha: pdhA (QMO72_09160); pyruvate dehydrogenase E1 component subunit beta: QMO72_09155.
2) 2-(alpha-Hydroxyethyl)thiamine diphosphate + Enzyme N6-(lipoyl)lysine <=> [Dihydrolipoyllysine-residue acetyltransferase] S-acetyldihydrolipoyllysine + Thiamin diphosphate (R03270, EC 1.2.4.1). Catalysed by pyruvate dehydrogenase E1 component subunit alpha: pdhA; pyruvate dehydrogenase E1 component subunit beta: QMO72_09155.
3) [Dihydrolipoyllysine-residue acetyltransferase] S-acetyldihydrolipoyllysine <=> Acetyl-CoA + Enzyme N6-(dihydrolipoyl)lysine. Acetyl-CoA + Enzyme N6-(dihydrolipoyl)lysine <=> CoA + [Dihydrolipoyllysine-residue acetyltransferase] S-acetyldihydrolipoyllysine (R02569, EC 2.3.1.12). Catalysed by pyruvate dehydrogenase E2 component (dihydrolipoyllysine-residue acetyltransferase): QMO72_09150.
* Alternative to steps 1-3: Pyruvate => Acetyl-CoA. Pyruvate + CoA + NAD+ <=> Acetyl-CoA + CO2 + NADH + H+ (R00209, EC 1.2.1.104). Catalysed by pyruvate dehydrogenase E1 component subunit alpha: pdhA; pyruvate dehydrogenase E1 component subunit beta: QMO72_09155; dihydrolipoyl dehydrogenase: lpdA (QMO72_06980), lpdA (QMO72_09145); pyruvate dehydrogenase E2 component (dihydrolipoyllysine-residue acetyltransferase): QMO72_09150. Alternatively: 2 Reduced ferredoxin + Acetyl-CoA + CO2 + 2 H+ <=> 2 Oxidized ferredoxin + Pyruvate + CoA (R01196, EC 1.2.7.11). Catalysed by 2-oxoglutarate/2-oxoacid ferredoxin oxidoreductase subunit alpha: QMO72_08170; 2-oxoglutarate/2-oxoacid ferredoxin oxidoreductase subunit beta: QMO72_08165.
4) Enzyme N6-(dihydrolipoyl)lysine <=> Enzyme N6-(lipoyl)lysine. Enzyme N6-(dihydrolipoyl)lysine + NAD+ <=> Enzyme N6-(lipoyl)lysine + NADH + H+ (R07618, EC 1.8.1.4). Catalysed by dihydrolipoyl dehydrogenase: lpdA.

Further reactions
* alpha-D-Glucose <=> beta-D-Glucose (R01602, EC 5.1.3.3). Catalysed by aldose 1-epimerase: QMO72_03040.
* beta-D-Glucose => beta-D-Glucose 6-phosphate. ATP + beta-D-Glucose <=> ADP + beta-D-Glucose 6-phosphate (R01600, EC 2.7.1.2). Catalysed by glucokinase: QMO72_06835.
* alpha-D-Glucose 6-phosphate <=> beta-D-Glucose 6-phosphate (R02739, EC 5.3.1.9). Catalysed by glucose-6-phosphate isomerase: QMO72_09745.
* alpha-D-Glucose 6-phosphate <=> beta-D-Fructose 6-phosphate (R02740, EC 5.3.1.9). Catalysed by glucose-6-phosphate isomerase: QMO72_09745.
* Pyruvate <=> Phosphoenolpyruvate. ATP + Pyruvate + Orthophosphate <=> AMP + Phosphoenolpyruvate + Diphosphate (R00206, EC 2.7.9.1). Catalysed by pyruvate, orthophosphate dikinase: ppdK (QMO72_01240).
* Acetate => Acetyl-CoA. ATP + Acetate + CoA <=> AMP + Diphosphate + Acetyl-CoA (R00235, EC 6.2.1.1). Catalysed by acetyl-CoA synthetase: acsA (QMO72_05880), QMO72_12650.
* Acetaldehyde <=> Acetate. Acetaldehyde + NAD+ + H2O <=> Acetate + NADH + H+ (R00710, EC 1.2.1.3). Catalysed by aldehyde dehydrogenase (NAD+): QMO72_01035, QMO72_04040.
* Acetaldehyde <=> Acetate. Acetaldehyde + NADP+ + H2O <=> Acetate + NADPH + H+ (R00711, EC 1.2.1.-). Catalysed by aldehyde dehydrogenase: QMO72_01095.
* (S)-Lactate <=> Pyruvate. (S)-Lactate + NAD+ <=> Pyruvate + NADH + H+ (R00703, EC 1.1.1.27). Catalysed by L-lactate dehydrogenase: QMO72_01520, QMO72_05440.
* Ethanol <=> Acetaldehyde. Ethanol + NADP+ <=> Acetaldehyde + NADPH + H+ (R00746, EC 1.1.1.2). Catalysed by alcohol dehydrogenase (NADP+): QMO72_00465, QMO72_00580.
* D-Glucose 1-phosphate <=> alpha-D-Glucose 6-phosphate (R00959, EC 5.4.2.2). Catalysed by phosphoglucomutase: QMO72_09350.
* D-Glucose => alpha-D-Glucose 6-phosphate. Protein N(pi)-phospho-L-histidine + D-Glucose <=> Protein histidine + alpha-D-Glucose 6-phosphate (R02738, EC 2.7.1.199). Catalysed by sugar PTS system EIIA component: QMO72_07385; maltose/glucose PTS system EIICB component: QMO72_01440; glucose PTS system EIICBA or EIICB component: ptsG (QMO72_01955).
* Salicin => Salicin 6-phosphate. Protein N(pi)-phospho-L-histidine + Salicin <=> Protein histidine + Salicin 6-phosphate (R04394, EC 2.7.1.-). Catalysed by sugar PTS system EIIA component: QMO72_07385.
* Salicin 6-phosphate => beta-D-Glucose 6-phosphate. Salicin 6-phosphate + H2O <=> Salicyl alcohol + beta-D-Glucose 6-phosphate (R05134, EC 3.2.1.86). Catalysed by 6-phospho-beta-glucosidase: QMO72_02130, QMO72_02135, QMO72_02655.
* Arbutin => Arbutin 6-phosphate. Protein N(pi)-phospho-L-histidine + Arbutin <=> Protein histidine + Arbutin 6-phosphate (R05132, EC 2.7.1.-). Catalysed by sugar PTS system EIIA component: QMO72_07385.
* Arbutin 6-phosphate => beta-D-Glucose 6-phosphate. Arbutin 6-phosphate + H2O <=> Hydroquinone + beta-D-Glucose 6-phosphate (R05133, EC 3.2.1.86). Catalysed by 6-phospho-beta-glucosidase: QMO72_02130, QMO72_02135, QMO72_02655.

The pathway described above: Glycolysis / Gluconeogenesis - Staphylococcus casei
KEGG pathway scaq00010
Class: Metabolism > Carbohydrate metabolism

Modules complete in this genome
* Glycolysis, core module involving three-carbon compounds (M00002)
* Gluconeogenesis, oxaloacetate => fructose-6P (M00003)
* Glycolysis (Embden-Meyerhof pathway), glucose => pyruvate (M00001)
* Pyruvate oxidation, pyruvate => acetyl-CoA (M00307)
